Glycerophospholipid metabolism - Phenylobacterium montanum
KEGG pathway caul00564
Organism: Phenylobacterium montanum (Prokaryotes > Bacteria > Alphaproteobacteria > Phenylobacterium)
The steps and any description are KEGG's general ones. This genome's genes are matched to them by orthology.
Class: Metabolism > Lipid metabolism

## Reactions
Phosphatidylcholine => Choline phosphate + 1,2-Diacyl-sn-glycerol. Phosphatidylcholine + H2O <=> 1,2-Diacyl-sn-glycerol + Choline phosphate (R01312, EC 3.1.4.3). Catalysed by phospholipase C: KCG34_05035.
sn-Glycerol 3-phosphate <=> Glycerone phosphate. sn-Glycerol 3-phosphate + NAD+ <=> Glycerone phosphate + NADH + H+ (R00842, EC 1.1.1.94). Catalysed by glycerol-3-phosphate dehydrogenase (NAD(P)+): KCG34_18245.
1-Acyl-sn-glycerol 3-phosphate => Phosphatidate. Phosphatidate + CoA <=> 1-Acyl-sn-glycerol 3-phosphate + Acyl-CoA (R02241, EC 2.3.1.51). Catalysed by 1-acyl-sn-glycerol-3-phosphate acyltransferase: KCG34_17780, KCG34_17835.
sn-Glycerol 3-phosphate <=> Glycerone phosphate. sn-Glycerol 3-phosphate + NADP+ <=> Glycerone phosphate + NADPH + H+ (R00844, EC 1.1.1.94). Catalysed by glycerol-3-phosphate dehydrogenase (NAD(P)+): KCG34_18245.
sn-Glycerol 3-phosphate <=> Glycerone phosphate. sn-Glycerol 3-phosphate + FAD <=> Glycerone phosphate + FADH2 (R00848, EC 1.1.5.3). Catalysed by glycerol-3-phosphate dehydrogenase: KCG34_02170.
sn-Glycerol 3-phosphate => 1-Acyl-sn-glycerol 3-phosphate. Acyl phosphate + sn-Glycerol 3-phosphate <=> 1-Acyl-sn-glycerol 3-phosphate + Orthophosphate (R12241, EC 2.3.1.275). Catalysed by acyl phosphate:glycerol-3-phosphate acyltransferase: plsY (KCG34_24735).
Phosphatidylethanolamine => Ethanolamine phosphate + 1,2-Diacyl-sn-glycerol. Phosphatidylethanolamine + H2O <=> 1,2-Diacyl-sn-glycerol + Ethanolamine phosphate (R02052, EC 3.1.4.3). Catalysed by phospholipase C: KCG34_05035.
Phosphatidylglycerol => 1,2-Diacyl-sn-glycerol + 1,2-Diacyl-sn-glycerol. Phosphatidylglycerol + H2O <=> 1,2-Diacyl-sn-glycerol + sn-Glycerol 3-phosphate (R02027, EC 3.1.4.3). Catalysed by phospholipase C: KCG34_05035.
